Amino sugar and nucleotide sugar metabolism - Lathyrus oleraceus (garden pea)
KEGG pathway psat00520
Organism: Lathyrus oleraceus (garden pea) (Eukaryotes > Plants > Eudicots > Pea family)
The steps and any description are KEGG's general ones. This genome's genes are matched to them by orthology.
Class: Metabolism > Glycan biosynthesis and metabolism

## UDP-GlcNAc biosynthesis, eukaryotes, Fru-6P => UDP-GlcNAc (module M00892, complete in this genome)
(1) D-Fructose 6-phosphate => D-Glucosamine 6-phosphate. L-Glutamine + D-Fructose 6-phosphate <=> L-Glutamate + D-Glucosamine 6-phosphate (R00768, EC 2.6.1.16). Catalysed by glutamine---fructose-6-phosphate transaminase (isomerizing): 127126960.
(2) D-Glucosamine 6-phosphate => N-Acetyl-D-glucosamine 6-phosphate. Acetyl-CoA + D-Glucosamine 6-phosphate <=> CoA + N-Acetyl-D-glucosamine 6-phosphate (R02058, EC 2.3.1.4). Catalysed by glucosamine-phosphate N-acetyltransferase: 127125651.
(3) N-Acetyl-D-glucosamine 6-phosphate <=> N-Acetyl-alpha-D-glucosamine 1-phosphate (R08193, EC 5.4.2.3). Catalysed by phosphoacetylglucosamine mutase: 127120549.
(4) N-Acetyl-alpha-D-glucosamine 1-phosphate => UDP-N-acetyl-alpha-D-glucosamine. UTP + N-Acetyl-alpha-D-glucosamine 1-phosphate <=> Diphosphate + UDP-N-acetyl-alpha-D-glucosamine (R00416, EC 2.7.7.23). Catalysed by UDP-N-acetylglucosamine/UDP-N-acetylgalactosamine diphosphorylase: 127107912.

## UDP-Glc biosynthesis, Glc => UDP-Glc (module M00549, complete in this genome)
(1) alpha-D-Glucose => alpha-D-Glucose 6-phosphate. ATP + alpha-D-Glucose <=> ADP + alpha-D-Glucose 6-phosphate (R01786, EC 2.7.1.1). Catalysed by hexokinase: 127117833, 127093468, 127120834, 127076471, 127101022.
(2) alpha-D-Glucose 6-phosphate <=> D-Glucose 1-phosphate. D-Glucose 1-phosphate <=> alpha-D-Glucose 6-phosphate (R00959, EC 5.4.2.2). Catalysed by phosphoglucomutase: 127097511, 127108219.
(3) D-Glucose 1-phosphate <=> UDP-glucose. UTP + D-Glucose 1-phosphate <=> Diphosphate + UDP-glucose (R00289, EC 2.7.7.64, 2.7.7.9). Catalysed by UTP--glucose-1-phosphate uridylyltransferase: 127118339, 127084288, 127086445; UDP-sugar pyrophosphorylase: 127082747.

## UDP-Xyl/L-Ara biosynthesis, UDP-Glc => UDP-Xyl => UDP-L-Ala (module M00997, complete in this genome)
(1) UDP-glucose => UDP-glucuronate. UDP-glucose + H2O + 2 NAD+ <=> UDP-glucuronate + 2 NADH + 2 H+ (R00286, EC 1.1.1.22). Catalysed by UDPglucose 6-dehydrogenase: 127073744, 127119642, 127081129, 127128613.
(2) UDP-glucuronate => UDP-D-xylose. UDP-glucuronate <=> UDP-D-xylose + CO2 (R01384, EC 4.1.1.35). Catalysed by UDP-glucuronate decarboxylase: 127087156, 127091163, 127073289, 127095505, 127100611; UDP-apiose/xylose synthase: 127103855, 127105888, 127107875.
(3) UDP-D-xylose <=> UDP-L-arabinose. UDP-L-arabinose <=> UDP-D-xylose (R01473, EC 5.1.3.5). Catalysed by UDP-arabinose 4-epimerase: 127074687, 127101565.

## GDP-Man biosynthesis, Man => GDP-Man (module M01015, complete in this genome)
(1) D-Mannose => D-Mannose 6-phosphate. ATP + D-Mannose <=> ADP + D-Mannose 6-phosphate (R01326, EC 2.7.1.1). Catalysed by hexokinase: 127117833, 127093468, 127120834, 127076471, 127101022.
(2) D-Mannose 6-phosphate <=> D-Mannose 1-phosphate (R01818, EC 5.4.2.8). Catalysed by phosphomannomutase: 127127122.
(3) D-Mannose 1-phosphate <=> GDP-mannose. GTP + D-Mannose 1-phosphate <=> Diphosphate + GDP-mannose (R00885, EC 2.7.7.13). Catalysed by mannose-1-phosphate guanylyltransferase: 127118264, 127122864, 127083579, 127083870.

## UDP-L-Ara biosynthesis, L-Ala => UDP-L-Ala (module M00998, complete in this genome)
(1) L-Arabinose => beta-L-Arabinose 1-phosphate. ATP + L-Arabinose <=> ADP + beta-L-Arabinose 1-phosphate (R01754, EC 2.7.1.46). Catalysed by L-arabinokinase: 127093326, 127093328, 127093329.
(2) beta-L-Arabinose 1-phosphate <=> UDP-L-arabinose. UTP + beta-L-Arabinose 1-phosphate <=> Diphosphate + UDP-L-arabinose (R03077, EC 2.7.7.64). Catalysed by UDP-sugar pyrophosphorylase: 127082747.

## UDP-GlcA biosynthesis, myo-inositol => GlcA => UDP-GlcA (module M00994, complete in this genome)
(1) myo-Inositol => D-Glucuronate. myo-Inositol + Oxygen <=> D-Glucuronate + H2O (R01184, EC 1.13.99.1). Catalysed by inositol oxygenase: 127076450, 127108399.
(2) D-Glucuronate => D-Glucuronate 1-phosphate. ATP + D-Glucuronate <=> ADP + D-Glucuronate 1-phosphate (R01476, EC 2.7.1.43). Catalysed by glucuronokinase: 127118915.
(3) D-Glucuronate 1-phosphate <=> UDP-glucuronate. UTP + D-Glucuronate 1-phosphate <=> Diphosphate + UDP-glucuronate (R01381, EC 2.7.7.64). Catalysed by UDP-sugar pyrophosphorylase: 127082747.

## GDP-L-Fuc biosynthesis, L-Fuc => GDP-L-Fuc (module M01001, complete in this genome)
(1) L-Fucose => L-Fucose 1-phosphate. ATP + L-Fucose <=> ADP + L-Fucose 1-phosphate (R03161, EC 2.7.1.52). Catalysed by fucokinase / fucose-1-phosphate guanylyltransferase: 127132088.
(2) L-Fucose 1-phosphate <=> GDP-L-fucose. GTP + L-Fucose 1-phosphate <=> Diphosphate + GDP-L-fucose (R01951, EC 2.7.7.30). Catalysed by fucokinase / fucose-1-phosphate guanylyltransferase: 127132088.

## Further reactions
N-Acetyl-alpha-D-galactosamine 1-phosphate <=> UDP-N-acetyl-D-galactosamine. UTP + N-Acetyl-alpha-D-galactosamine 1-phosphate <=> Diphosphate + UDP-N-acetyl-D-galactosamine (R10183, EC 2.7.7.83). Catalysed by UDP-N-acetylglucosamine/UDP-N-acetylgalactosamine diphosphorylase: 127107912.
D-Fructose 6-phosphate <=> D-Mannose 6-phosphate. D-Mannose 6-phosphate <=> D-Fructose 6-phosphate (R00772, EC 5.3.1.8). Catalysed by mannose-6-phosphate isomerase: 127128726.
alpha-D-Galactose 1-phosphate <=> UDP-alpha-D-galactose. UDP-glucose + alpha-D-Galactose 1-phosphate <=> D-Glucose 1-phosphate + UDP-alpha-D-galactose (R00955, EC 2.7.7.12). Catalysed by UDPglucose--hexose-1-phosphate uridylyltransferase: 127125937, 127125946.
UDP-glucuronate <=> UDP-D-galacturonate (R01385, EC 5.1.3.6). Catalysed by UDP-glucuronate 4-epimerase: 127074107, 127120660, 127127974, 127083184, 127107547, 127138483.
UDP-glucose <=> UDP-alpha-D-galactose (R00291, EC 5.1.3.2). Catalysed by UDP-glucose 4-epimerase: 127112286, 127112287, 127112288, 127112289, 127112290, 127112291, 127115580, 127115581, 127115582, 127120818, 127125566, 127125586, 127125620, 127125630, 127125639, 127125649, 127125657, 127125665, 127125673, 127125682, 127105690, 127086232, 127107955.
Chitin => N-Acetyl-D-glucosamine. Chitin + H2O <=> N-Acetyl-D-glucosamine + Chitin (R01206, EC 3.2.1.14). Catalysed by chitinase: 127087295, 127087296, 127073425, 127093015, 127119624, 127093131, 127093133, 127075253, 127075254, 127075258, 127096753, 127096876, 127124079, 127082604, 127084179, 127132161, 127135476, 127135496; basic endochitinase B: 127088230, 127074761.
D-Glucosamine => D-Glucosamine 6-phosphate. ATP + D-Glucosamine <=> ADP + D-Glucosamine 6-phosphate (R01961, EC 2.7.1.1). Catalysed by hexokinase: 127117833, 127093468, 127120834, 127076471, 127101022.
Chitin => Chitobiose. Chitin + H2O <=> Chitobiose + Chitin (R02334, EC 3.2.1.14). Catalysed by chitinase: 127087295, 127087296, 127073425, 127093015, 127119624, 127093131, 127093133, 127075253, 127075254, 127075258, 127096753, 127096876, 127124079, 127082604, 127084179, 127132161, 127135476, 127135496; basic endochitinase B: 127088230, 127074761.
Chitobiose => N-Acetyl-D-glucosamine. Chitobiose + H2O <=> 2 N-Acetyl-D-glucosamine (R00022, EC 3.2.1.52). Catalysed by hexosaminidase: 127098104, 127098105, 127128306, 127135015.
alpha-D-Glucose 6-phosphate <=> beta-D-Fructose 6-phosphate (R02740, EC 5.3.1.9). Catalysed by glucose-6-phosphate isomerase: 127118686, 127122753.
alpha-D-Glucose 6-phosphate <=> D-Fructose 6-phosphate (R13199, EC 5.3.1.9). Catalysed by glucose-6-phosphate isomerase: 127118686, 127122753.
D-Glucose 1-phosphate <=> ADP-glucose. ATP + D-Glucose 1-phosphate <=> Diphosphate + ADP-glucose (R00948, EC 2.7.7.27). Catalysed by glucose-1-phosphate adenylyltransferase: 127117527, 127093850, 127095143, 127080306, 127083343, 127105212, 127132520, 127085359, 127138391.
UDP-glucose => UDP-6-sulfoquinovose. UDP-glucose + Sulfite <=> UDP-6-sulfoquinovose + H2O (R05775, EC 3.13.1.1). Catalysed by UDP-sulfoquinovose synthase: 127126395.
UDP-glucuronate => UDP-apiose. UDP-glucuronate <=> UDP-apiose + CO2 (R01386). Catalysed by UDP-apiose/xylose synthase: 127103855, 127105888, 127107875.
UDP-D-xylose => 1,4-beta-D-Xylan. UDP-D-xylose + 1,4-beta-D-Xylan <=> UDP + 1,4-beta-D-Xylan (R03928, EC 2.4.2.24). Catalysed by 1,4-beta-D-xylan synthase: 127132638.
1,4-beta-D-Xylan => D-Xylose. D-Xylose + 1,4-beta-D-Xylan <=> 1,4-beta-D-Xylan + H2O (R01433, EC 3.2.1.37). Catalysed by xylan 1,4-beta-xylosidase: 127084920, 127107926.
UDP-L-arabinose <=> UDP-L-arabinofuranose (R09009, EC 5.4.99.30). Catalysed by reversibly glycosylated polypeptide / UDP-arabinopyranose mutase: 127119698, 127120979, 127127001, 127128707, 127134097, 127134113.
Arabinan => L-Arabinose. Arabinan + H2O <=> Arabinan + L-Arabinose (R01762, EC 3.2.1.55). Catalysed by alpha-L-arabinofuranosidase: 127113352, 127113353, 127113355, 127114569, 127114570, 127123100, 127123102, 127123104, 127076224, 127123105, 127123106, 127123107, 127081420, 127104562, 127130362, 127130591.
GDP-mannose <=> GDP-L-galactose (R00889, EC 5.1.3.18). Catalysed by GDP-D-mannose 3', 5'-epimerase: 127091812, 127132236.
GDP-mannose <=> GDP-L-gulose (R07672, EC 5.1.3.18). Catalysed by GDP-D-mannose 3', 5'-epimerase: 127091812, 127132236.
alpha-D-Galactose 1-phosphate <=> UDP-alpha-D-galactose. UTP + alpha-D-Galactose 1-phosphate <=> Diphosphate + UDP-alpha-D-galactose (R00502, EC 2.7.7.64). Catalysed by UDP-sugar pyrophosphorylase: 127082747.
1-Phospho-alpha-D-galacturonate => D-Galacturonate. ATP + D-Galacturonate <=> ADP + 1-Phospho-alpha-D-galacturonate (R01980, EC 2.7.1.44). Catalysed by galacturonokinase: 127108441.
UDP-D-galacturonate => Pectin. n UDP-D-galacturonate <=> n UDP + Pectin (R05191, EC 2.4.1.43). Catalysed by alpha-1,4-galacturonosyltransferase: 127091849, 127073703, 127120553, 127120715, 127075825, 127076168, 127097339, 127126086, 127126737, 127127182, 127127238, 127129997, 127134022, 127086302, 127138266, 127127792.
GDP-L-fucose <=> GDP-4-dehydro-6-deoxy-D-mannose. GDP-L-fucose + NADP+ <=> GDP-4-dehydro-6-deoxy-D-mannose + NADPH + H+ (R05692, EC 1.1.1.271). Catalysed by GDP-L-fucose synthase: 127127373.
D-Fructose => D-Fructose 6-phosphate. ATP + D-Fructose <=> ADP + D-Fructose 6-phosphate (R00760, EC 2.7.1.1, 2.7.1.4). Catalysed by hexokinase: 127117833, 127093468, 127120834, 127076471, 127101022; fructokinase: 127087276, 127118305, 127118897, 127074512, 127093370, 127093511, 127125496, 127100417, 127080934, 127082550, 127101897, 127128182, 127128547, 127130454, 127107329.
alpha-D-Xylose 1-phosphate <=> UDP-D-xylose. UTP + alpha-D-Xylose 1-phosphate <=> Diphosphate + UDP-D-xylose (R01471, EC 2.7.7.64). Catalysed by UDP-sugar pyrophosphorylase: 127082747.
N-Acetyl-D-galactosamine => N-Acetyl-alpha-D-galactosamine 1-phosphate. N-Acetyl-D-galactosamine + ATP <=> N-Acetyl-alpha-D-galactosamine 1-phosphate + ADP (R08967, EC 2.7.1.157). Catalysed by N-acetylgalactosamine kinase: 127073163.

## Other genes on the map
127073576: NADH-cytochrome b5 reductase-like protein [K00326; EC 1.6.2.2]
127075551: NADH--cytochrome b5 reductase 1-like [K00326; EC 1.6.2.2]
127126569: NADH--cytochrome b5 reductase 1 [K00326; EC 1.6.2.2]
127083510: NADH--cytochrome b5 reductase 1-like isoform X1 [K00326; EC 1.6.2.2]
127093095: trifunctional UDP-glucose 4,6-dehydratase/UDP-4-keto-6-deoxy-D-glucose 3,5-epimerase/UDP-4-keto-L-rhamnose-reductase RHM1-like [K12450; EC 4.2.1.76]
127075332: trifunctional UDP-glucose 4,6-dehydratase/UDP-4-keto-6-deoxy-D-glucose 3,5-epimerase/UDP-4-keto-L-rhamnose-reductase RHM1 [K12450; EC 4.2.1.76]
127097492: trifunctional UDP-glucose 4,6-dehydratase/UDP-4-keto-6-deoxy-D-glucose 3,5-epimerase/UDP-4-keto-L-rhamnose-reductase RHM1-like [K12450; EC 4.2.1.76]
127074093: bifunctional dTDP-4-dehydrorhamnose 3,5-epimerase/dTDP-4-dehydrorhamnose reductase [K12451; EC 5.1.3.-, 1.1.1.-]
127120159: GDP-mannose 4,6 dehydratase 1 [K01711; EC 4.2.1.47]

## Modules complete in this genome
UDP-Glc biosynthesis, Glc => UDP-Glc (M00549)
UDP-GlcNAc biosynthesis, eukaryotes, Fru-6P => UDP-GlcNAc (M00892)
UDP-L-Ara biosynthesis, L-Ala => UDP-L-Ala (M00998)
UDP-Xyl/L-Ara biosynthesis, UDP-Glc => UDP-Xyl => UDP-L-Ala (M00997)
UDP-GlcA/GalA biosynthesis, UDP-Glc => UDP-GlcA => UDP-GalA (M00999)
UDP-GlcA biosynthesis, myo-inositol => GlcA => UDP-GlcA (M00994)
UDP-GlcNAc biosynthesis, GlcNAc => UDP-GlcNAc (M01003)
GDP-Man biosynthesis, Man => GDP-Man (M01015)
GDP-L-Fuc biosynthesis, L-Fuc => GDP-L-Fuc (M01001)
GDP-Man biosynthesis, Fru-6P => GDP-Man (M01000)
